A KEGG organism pathway
Organism: Companilactobacillus heilongjiangensis (Prokaryotes > Bacteria > Bacilli > Companilactobacillus)
The steps and any description are KEGG's general ones. This genome's genes are matched to them by orthology.

[Reactions]
L-Selenocysteine => L-Alanine + Hydrogen selenide. L-Selenocysteine + Reduced acceptor <=> Hydrogen selenide + L-Alanine + Acceptor (R03599, EC 4.4.1.16). Catalysed by cysteine desulfurase / selenocysteine lyase: JP39_00060.
L-Seryl-tRNA(Sec) + Selenophosphoric acid => L-Selenocysteinyl-tRNA(Sec). L-Seryl-tRNA(Sec) + Selenophosphoric acid <=> L-Selenocysteinyl-tRNA(Sec) + Orthophosphate (R08219, EC 2.9.1.1). Catalysed by L-seryl-tRNA(Ser) seleniumtransferase: JP39_00325.
L-Selenocystathionine => Selenohomocysteine. L-Selenocystathionine + H2O <=> Selenohomocysteine + Ammonia + Pyruvate (R04941, EC 4.4.1.13). Catalysed by cysteine-S-conjugate beta-lyase: JP39_06925; cysteine-S-conjugate beta-lyase: JP39_04080, JP39_12300.
L-Selenomethionine => Selenomethionyl-tRNA(Met). ATP + L-Selenomethionine + tRNA(Met) <=> AMP + Diphosphate + Selenomethionyl-tRNA(Met) (R04773, EC 6.1.1.10). Catalysed by methionyl-tRNA synthetase: JP39_01580.
Selenite => Hydrogen selenide. Hydrogen selenide + 3 NADP+ + 3 H2O <=> Selenite + 3 NADPH + 5 H+ (R03596, EC 1.8.1.9). Catalysed by thioredoxin reductase (NADPH): JP39_08020.
Methylselenic acid => Methaneselenol. 2 NADPH + 2 H+ + Methylselenic acid <=> 2 NADP+ + 2 H2O + Methaneselenol (R09372, EC 1.8.1.9). Catalysed by thioredoxin reductase (NADPH): JP39_08020.

Name of this pathway: Selenocompound metabolism - Companilactobacillus heilongjiangensis
KEGG pathway lhi00450
Class: Metabolism > Metabolism of other amino acids
